A KEGG organism pathway
Organism: Miscanthus floridulus (Eukaryotes > Plants > Monocots > Grass family)
Genes are placed on KEGG's reference pathway by orthology. The organism may not use every step.

Reaction sequence 1
(1) Propanoyl-CoA <=> Propenoyl-CoA. Propanoyl-CoA + Oxygen <=> Propenoyl-CoA + Hydrogen peroxide (R12356, EC 1.3.3.6). Catalysed by acyl-CoA oxidase: 136451611, 136453534, 136456815, 136456817, 136457722, 136485383, 136485456, 136497828, 136511727, 136513067, 136513405, 136516605, 136519604, 136520161, 136526708, 136527706, 136534994, 136534998, 136544211.
(2) Propenoyl-CoA <=> 3-Hydroxypropionyl-CoA. 3-Hydroxypropionyl-CoA <=> Propenoyl-CoA + H2O (R03045, EC 4.2.1.17). Catalysed by enoyl-CoA hydratase: 136466477, 136540049, 136540061.
(3) 3-Hydroxypropionyl-CoA => 3-Hydroxypropanoate. 3-Hydroxypropanoate + CoA <=> 3-Hydroxypropionyl-CoA + H2O (R03158, EC 3.1.2.4). Catalysed by 3-hydroxyisobutyryl-CoA hydrolase: 136450461, 136453242, 136456551, 136457397, 136482776, 136482777, 136482778, 136489587, 136492345, 136527857, 136531006, 136531008, 136535995.
(4) 3-Hydroxypropanoate <=> 3-Oxopropanoate. 3-Hydroxypropanoate + NAD+ <=> 3-Oxopropanoate + NADH + H+ (R01608, EC 1.1.1.59). Catalysed by 3-hydroxyisobutyrate/3-hydroxypropionate dehydrogenase: 136527395.
(5) 3-Oxopropanoate => Acetyl-CoA. 3-Oxopropanoate + CoA + NAD+ <=> Acetyl-CoA + CO2 + NADH + H+ (R00705, EC 1.2.1.18, 1.2.1.27). Catalysed by malonate-semialdehyde dehydrogenase (acetylating) / methylmalonate-semialdehyde dehydrogenase: 136548162, 136549492. Alternatively: 3-Oxopropanoate + CoA + NADP+ <=> Acetyl-CoA + CO2 + NADPH + H+ (R00706, EC 1.2.1.18). Catalysed by malonate-semialdehyde dehydrogenase (acetylating) / methylmalonate-semialdehyde dehydrogenase: 136548162, 136549492.

Further reactions
* (2S,3R)-3-Hydroxybutane-1,2,3-tricarboxylate <=> Succinate. (2S,3R)-3-Hydroxybutane-1,2,3-tricarboxylate <=> Pyruvate + Succinate (R00409, EC 4.1.3.30). Catalysed by isocitrate/methylisocitrate lyase: 136546871, 136552460.
* Propanoyl-CoA <=> Propionyladenylate. Propionyladenylate + CoA <=> AMP + Propanoyl-CoA (R00926, EC 6.2.1.1). Catalysed by acetyl-CoA synthetase: 136467102, 136473672, 136477345, 136494874, 136496587.
* Propionyladenylate <=> Propanoate. ATP + Propanoate <=> Diphosphate + Propionyladenylate (R01354, EC 6.2.1.1). Catalysed by acetyl-CoA synthetase: 136467102, 136473672, 136477345, 136494874, 136496587.
* Thiamin diphosphate + 2-Oxobutanoate => 2-(alpha-Hydroxypropyl)thiamine diphosphate. 2-Oxobutanoate + Thiamin diphosphate <=> 2-(alpha-Hydroxypropyl)thiamine diphosphate + CO2 (R10996, EC 1.2.4.4). Catalysed by 2-oxoisovalerate dehydrogenase E1 component subunit alpha: 136504363, 136506718; 2-oxoisovalerate dehydrogenase E1 component subunit beta: 136541257, 136541481.
* 2-(alpha-Hydroxypropyl)thiamine diphosphate + Enzyme N6-(lipoyl)lysine <=> Enzyme N6-(S-propyldihydrolipoyl)lysine + Thiamin diphosphate (R10997, EC 1.2.4.4). Catalysed by 2-oxoisovalerate dehydrogenase E1 component subunit alpha: 136504363, 136506718; 2-oxoisovalerate dehydrogenase E1 component subunit beta: 136541257, 136541481.
* Enzyme N6-(S-propyldihydrolipoyl)lysine => Enzyme N6-(dihydrolipoyl)lysine + Propanoyl-CoA. Propanoyl-CoA + Enzyme N6-(dihydrolipoyl)lysine <=> CoA + Enzyme N6-(S-propyldihydrolipoyl)lysine (R10998, EC 2.3.1.168). Catalysed by 2-oxoisovalerate dehydrogenase E2 component (dihydrolipoyl transacylase): 136532021, 136532022.
* Enzyme N6-(dihydrolipoyl)lysine => Enzyme N6-(lipoyl)lysine. Enzyme N6-(dihydrolipoyl)lysine + NAD+ <=> Enzyme N6-(lipoyl)lysine + NADH + H+ (R07618, EC 1.8.1.4). Catalysed by dihydrolipoyl dehydrogenase: 136449922, 136449943, 136510535, 136512245, 136512484, 136516700, 136516838.
* Acetyl-CoA => Malonyl-CoA. ATP + Acetyl-CoA + HCO3- <=> ADP + Orthophosphate + Malonyl-CoA (R00742, EC 6.4.1.2). Catalysed by acetyl-CoA carboxylase / biotin carboxylase 1: 136494486, 136495338, 136526691, 136538074.
* Malonyl-CoA => Acetyl-CoA. Malonyl-CoA <=> Acetyl-CoA + CO2 (R00233, EC 4.1.1.9). Catalysed by malonyl-CoA decarboxylase: 136549813.
* (S)-Methylmalonate semialdehyde => Propanoyl-CoA. (S)-Methylmalonate semialdehyde + CoA + NAD+ <=> Propanoyl-CoA + CO2 + NADH + H+ (R00935, EC 1.2.1.27). Catalysed by malonate-semialdehyde dehydrogenase (acetylating) / methylmalonate-semialdehyde dehydrogenase: 136548162, 136549492.
* Succinate <=> Succinyl-CoA. GTP + Succinate + CoA <=> GDP + Orthophosphate + Succinyl-CoA (R00432, EC 6.2.1.4). Catalysed by succinyl-CoA synthetase alpha subunit: 136542530, 136550327; succinyl-CoA synthetase beta subunit: 136477787.
* 2-Hydroxybutanoic acid <=> 2-Oxobutanoate. 2-Hydroxybutanoic acid + NAD+ <=> 2-Oxobutanoate + NADH + H+ (R01000, EC 1.1.1.27). Catalysed by L-lactate dehydrogenase: 136462397, 136462398, 136462418, 136462419, 136470880, 136470881, 136470882, 136475510.

The pathway described above: Propanoate metabolism - Miscanthus floridulus
KEGG pathway mflo00640
Class: Metabolism > Carbohydrate metabolism
